One subsystem of 2126346.6 (emmamglass/ProbioticsAndWomensHealth), a genome-scale metabolic model of Peterkaempfera bronchialis: 22 reactions and 29 genes.
The model file names no subsystems; reactions are grouped by the subsystem or pathway that their identifiers have in BiGG, VMH, KEGG or MetaCyc, so a group may be only a fragment of its pathway.
The model names genes by KEGG entries, such as stri:C7M71_023595. These are probably homologs, not this organism's own genes.

reaction | equation | compartment | EC | gene rule | PMID
Phosphatidylglycerol cholinephosphohydrolase | Phosphatidylglycerol + H2O <-> H+ + Glycerol-3-phosphate + 1,2-Diacyl-sn-glycerol | cytosol | 3.1.4.3 | stri:C7M71_023595 | -
1.1.1.8-RXN | NAD + Glycerol-3-phosphate <-> NADH + H+ + Glycerone-phosphate | cytosol | 1.1.1.8, 1.1.1.94 | teh:GKE56_08185 or ypac:CEW88_00275 or stri:C7M71_021420 | -
Glycerol-3-Phosphate Dehydrogenase (Nad(P)+)-(Nadp) | NADP + Glycerol-3-phosphate <-> NADPH + H+ + Glycerone-phosphate | cytosol | 1.1.1.94 | teh:GKE56_08185 or ypac:CEW88_00275 or stri:C7M71_021420 | -
RXN-6841 | FAD + Glycerol-3-phosphate <-> Glycerone-phosphate + FADH2 | cytosol | 1.1.5.3, 1.1.99.5 | cpor:BED41_00390 or stri:C7M71_001015 or stri:C7M71_003200 or stri:C7M71_024275 or mbry:B1812_07110 | -
Sn-Glycerol-1-Phosphate:Nad 2-Oxidoreductase | DL-Glyceryl 1-phosphate + NAD <-> NADH + H+ + Glycerone-phosphate | cytosol | 1.1.1.261 | stri:C7M71_004185 | -
Sn-Glycerol-1-Phosphate:Nadp 2-Oxidoreductase | NADP + DL-Glyceryl 1-phosphate <-> NADPH + H+ + Glycerone-phosphate | cytosol | 1.1.1.261 | stri:C7M71_004185 | -
CDPdiacylglycerol:sn-glycerol-3-phosphate 3-phosphatidyltransferase | Glycerol-3-phosphate + CDP-diacylglycerol <-> Phosphatidylglycerophosphate + CMP + H+ | cytosol | 2.7.8.5 | stri:C7M71_022210 or stri:C7M71_028245 | -
CTP:sn-glycerol-3-phosphate cytidylyltransferase | CTP + Glycerol-3-phosphate <-> CDPglycerol + PPi | cytosol | 2.7.7.39 | - | -
Phosphatidylethanolamine Ethanolaminephosphohydrolase | Phosphatidylethanolamine + H2O <-> Phosphoethanolamine + H+ + 1,2-Diacyl-sn-glycerol | cytosol | 3.1.4.3 | stri:C7M71_023595 | -
S-adenosylmethionine:diacylglycerylhomoserine N-methyltransferase (diacylglyceryl-N,N,N-trimethylhomoserine-forming) | DGHS + 3 S-Adenosyl-L-methionine <-> DGTS + 3 S-Adenosyl-homocysteine + 3 H+ | cytosol | - | bmed:GYM46_08840 or pgv:SL003B_3327 | -
cardiolipin synthase | 2 Phosphatidylglycerol <-> Glycerol + Cardiolipin | cytosol | 2.7.8.- | xph:XppCFBP6546_13635 or app:CAP2UW1_2629 | -
Cdp-Diacylglycerol:Phosphatidylglycerol 3-Phosphatidyltransferase | CDP-diacylglycerol + Phosphatidylglycerol <-> Cardiolipin + CMP + H+ | cytosol | 2.7.8.- | stri:C7M71_003145 | -
Phosphatidylcholine phosphatidohydrolase | Lecithin + H2O <-> H+ + Choline + 1,2-diacyl-sn-glycerol 3-phosphate | cytosol | 3.1.4.4 | bug:BC1001_6073 or des:DSOUD_0424 or kcr:Kcr_0268 or ppul:RO07_21795 | -
Phosphatidylethanolamine phosphatidohydrolase | H2O + Phosphatidylethanolamine <-> H+ + Aminoethanol + 1,2-diacyl-sn-glycerol 3-phosphate | cytosol | 3.1.4.4 | bug:BC1001_6073 or des:DSOUD_0424 or kcr:Kcr_0268 or ppul:RO07_21795 | -
CTP:phosphatidate cytidyltransferase | CTP + 1,2-diacyl-sn-glycerol 3-phosphate <-> PPi + CDP-diacylglycerol | cytosol | 2.7.7.41 | stri:C7M71_021715 | -
Phsophatidyl-L-serine carboxy-lyase | H+ + ps_BS <-> CO2 + Phosphatidylethanolamine | cytosol | 4.1.1.65 | tth:TT_C0815 or stri:C7M71_023990 | -
L-2-Lysophosphatidylethanolamine aldehydohydrolase | L-1-Lysophosphatidylethanolamine + H2O <-> Carboxylic acid + H+ + Glycerophosphoethanolamine | cytosol | 3.1.1.5 | rhg:EXZ61_03770 | -
1-Acyl-sn-glycero-3-phosphoethanolamine aldehydohydrolase | L-2-Lysophosphatidylethanolamine + H2O <-> Carboxylic acid + H+ + Glycerophosphoethanolamine | cytosol | 3.1.1.5 | rhg:EXZ61_03770 | -
2-Lysophosphatidylcholine Acylhydrolase | 2-Lysolecithin + H2O <-> Carboxylic acid + H+ + Glycerophosphocholine | cytosol | 3.1.1.5 | rhg:EXZ61_03770 | -
Sn-Glycero-3-Phosphocholine Glycerophosphohydrolase | Glycerophosphocholine + H2O -> Choline + H+ + Glycerol-3-phosphate | cytosol | 3.1.4.2, 3.1.4.46 | nae:BHE16_09905 or stri:C7M71_016085 or stri:C7M71_028725 or stri:C7M71_002135 | -
2-Acyl-sn-glycero-3-phosphocholine acylhydrolase | 3-Lysolecithin + H2O <-> H+ + Glycerophosphocholine + Fatty acid | cytosol | 3.1.1.5 | rhg:EXZ61_03770 | -
Glycerophosphodiester phosphodiesterase (Glycerophosphoethanolamine) | Glycerophosphoethanolamine + H2O -> Glycerol-3-phosphate + Aminoethanol + H+ | cytosol | 3.1.4.2, 3.1.4.46 | nae:BHE16_09905 or stri:C7M71_016085 or stri:C7M71_028725 or stri:C7M71_002135 | -

Genes: nae:BHE16_09905, stri:C7M71_016085, stri:C7M71_028725, stri:C7M71_002135, stri:C7M71_003145, stri:C7M71_023595, teh:GKE56_08185, ypac:CEW88_00275, stri:C7M71_021420, bmed:GYM46_08840, pgv:SL003B_3327, xph:XppCFBP6546_13635, app:CAP2UW1_2629, bug:BC1001_6073, des:DSOUD_0424, kcr:Kcr_0268, ppul:RO07_21795, cpor:BED41_00390, stri:C7M71_001015, stri:C7M71_003200, stri:C7M71_024275, mbry:B1812_07110, stri:C7M71_022210, stri:C7M71_028245, tth:TT_C0815, stri:C7M71_023990, stri:C7M71_004185, stri:C7M71_021715, rhg:EXZ61_03770

Subsystem: Glycerophospholipid metabolism